Organism: Legionella erythra. Proteins placed by automatic annotation (unreviewed entries).

Member: glucosamine-1-phosphate N-acetyltransferase (EC 2.3.1.157); UDP-N-acetylglucosamine diphosphorylase (EC 2.7.7.23). Genes: glmU (Lery_0780, A0A0W0TT55)
  alpha-D-glucosamine 1-phosphate + acetyl-CoA = N-acetyl-alpha-D-glucosamine 1-phosphate + CoA + H(+) [RHEA:13725]
  N-acetyl-alpha-D-glucosamine 1-phosphate + UTP + H(+) = UDP-N-acetyl-alpha-D-glucosamine + diphosphate [RHEA:13509]
Member: UDP-3-O-(3-hydroxymyristoyl)glucosamine N-acyltransferase (EC 2.3.1.191). Genes: lpxD_2 (Lery_2764, A0A0W0TH98), lpxD_1 (Lery_0794, A0A0W0TSY5)
  a UDP-3-O-[(3R)-3-hydroxyacyl]-alpha-D-glucosamine + a (3R)-hydroxyacyl-[ACP] = a UDP-2-N,3-O-bis[(3R)-3-hydroxyacyl]-alpha-D-glucosamine + holo-[ACP] + H(+) [RHEA:53836]
Member: lipid-A-disaccharide synthase (EC 2.4.1.182). Genes: lpxB_2 (Lery_2765, A0A0W0TGB3), lpxB_1 (Lery_1167, A0A0W0TR61)
  a lipid X + a UDP-2-N,3-O-bis[(3R)-3-hydroxyacyl]-alpha-D-glucosamine = a lipid A disaccharide + UDP + H(+) [RHEA:67828]

Pathway: LPS lipid A biosynthesis (bacterial outer membrane biogenesis) in Legionella erythra.
